Protoporphyrin-IX biosynthesis in Mucilaginibacter xinganensis

Class: Porphyrin-containing compound metabolism. Proteins placed by automatic annotation (unreviewed entries).

Sub-pathway: 5-aminolevulinate from L-glutamyl-tRNA(Glu)
Step 1 of 2: glutamyl-tRNA reductase (EC 1.2.1.70). Genes: hemA (MuYL_0068, A0A223NR69), hemA (MuYL_0833, A0A223NSA2), hemA (MuYL_3022, A0A223NYF1)
  (S)-4-amino-5-oxopentanoate + tRNA(Glu) + NADP(+) = L-glutamyl-tRNA(Glu) + NADPH + H(+) [RHEA:12344]
Step 2 of 2: glutamate-1-semialdehyde 2,1-aminomutase (EC 5.4.3.8). Genes: hemL (MuYL_0023, A0A223NQ51)
  (S)-4-amino-5-oxopentanoate = 5-aminolevulinate [RHEA:14265]

Sub-pathway: coproporphyrinogen-III from 5-aminolevulinate
Step 1 of 4: porphobilinogen synthase (EC 4.2.1.24). Genes: MuYL_0024 (A0A223NQ19)
  2 5-aminolevulinate = porphobilinogen + 2 H2O + H(+) [RHEA:24064]
Step 4 of 4: uroporphyrinogen decarboxylase (EC 4.1.1.37). Genes: hemE (MuYL_0019, A0A223NPS8)
  uroporphyrinogen III + 4 H(+) = coproporphyrinogen III + 4 CO2 [RHEA:19865]

Sub-pathway: protoporphyrinogen-IX from coproporphyrinogen-III (AdoMet route)
Step 1 of 1: coproporphyrinogen dehydrogenase (EC 1.3.98.3). Genes: MuYL_0050 (A0A223NQ08)
  coproporphyrinogen III + 2 S-adenosyl-L-methionine = protoporphyrinogen IX + 2 5'-deoxyadenosine + 2 L-methionine + 2 CO2 [RHEA:15425]

Sub-pathway: protoporphyrin-IX from protoporphyrinogen-IX
Step 1 of 1. Genes: MuYL_0018 (A0A223NR22)
  protoporphyrinogen IX + 3 A = protoporphyrin IX + 3 AH2 [RHEA:62000]
